Organism: Vanilla planifolia
Source: MapMan bin assignment (PLAZA 5.0)

Class-I glucosidase I (1):
HPP92_023192

Alpha-1,4-fucosyltransferase (2):
HPP92_005698, HPP92_005689

Class-II glucosidase II heterodimer (1):
HPP92_014369

Class-I alpha-mannosidase I (2):
HPP92_010293, HPP92_021963

Class-II alpha-mannosidase II (1):
HPP92_010829

Transferase (2):
HPP92_004948 HPP92_022155

Subgroup 7 (1):
HPP92_001839

Beta-1,2-xylosyltransferase (2):
HPP92_018937, HPP92_018936

Beta-1,3-galactosyltransferase (1):
HPP92_006025

MapMan bin: Protein modification > glycosylation > N-linked glycosylation > complex N-glycan maturation
Identifier: 18.1.1.6
Parent bin: Protein modification > glycosylation > N-linked glycosylation
Child terms with annotated genes: Protein modification > glycosylation > N-linked glycosylation > complex N-glycan maturation > class-I glucosidase I (1); Protein modification > glycosylation > N-linked glycosylation > complex N-glycan maturation > alpha-1,4-fucosyltransferase (2); Protein modification > glycosylation > N-linked glycosylation > complex N-glycan maturation > class-II glucosidase II heterodimer (1); Protein modification > glycosylation > N-linked glycosylation > complex N-glycan maturation > class-I alpha-mannosidase I (2); Protein modification > glycosylation > N-linked glycosylation > complex N-glycan maturation > class-II alpha-mannosidase II (1); Protein modification > glycosylation > N-linked glycosylation > complex N-glycan maturation > N-acetylglucosamine transferase (GnT-I) (2); Protein modification > glycosylation > N-linked glycosylation > complex N-glycan maturation > N-acetylglucosaminyltransferase (GnT-II) (1); Protein modification > glycosylation > N-linked glycosylation > complex N-glycan maturation > beta-1,2-xylosyltransferase (2); Protein modification > glycosylation > N-linked glycosylation > complex N-glycan maturation > beta-1,3-galactosyltransferase (1)
